A KEGG organism pathway
Organism: Liberibacter crescens (Prokaryotes > Bacteria > Alphaproteobacteria > Liberibacter)
Genes are placed on KEGG's reference pathway by orthology. The organism may not use every step.

## Genes
* B488_03760: Endonuclease III [K10773; EC 3.2.2.-, 4.2.99.18]
* B488_08400: Uracil-DNA glycosylase, family 1 [K03648; EC 3.2.2.27]
* B488_13170: A/G-specific adenine glycosylase [K03575; EC 3.2.2.31]
* B488_00640: DNA-3-methyladenine glycosylase II [K03652; EC 3.2.2.21]
* B488_11900: Formamidopyrimidine-DNA glycosylase [K10563; EC 3.2.2.23, 4.2.99.18]
* B488_12980: Uracil-DNA glycosylase, family 4 [K21929; EC 3.2.2.27]
* B488_00130: Exodeoxyribonuclease III [K01142; EC 3.1.11.2]
* B488_09660: Exodeoxyribonuclease III [K01142; EC 3.1.11.2]
* B488_04450: Single-stranded-DNA-specific exonuclease RecJ [K07462; EC 3.1.-.-]
* B488_06010: DNA ligase [K01972; EC 6.5.1.2]

This pathway is Base excision repair - Liberibacter crescens.
KEGG pathway lcc03410
Class: Genetic Information Processing > Replication and repair

Base excision repair (BER) is the predominant DNA damage repair pathway for the processing of small base lesions, derived from oxidation and alkylation damages. BER is normally defined as DNA repair initiated by lesion-specific DNA glycosylases and completed by either of the two sub-pathways: short-patch BER where only one nucleotide is replaced and long-patch BER where 2-13 nucleotides are replaced. Each sub-pathway of BER relies on the formation of protein complexes that assemble at the site of the DNA lesion and facilitate repair in a coordinated fashion. This process of complex formation appears to provide an increase in specificity and efficiency to the BER pathway, thereby facilitating the maintenance of genome integrity by preventing the accumulation of highly toxic repair intermediates.
